Target: PNLIPRP2
Organism: Homo sapiens
Evidence: text mining, prediction, high-throughput screens or automatic expansion of pathway diagrams; not curated as such by hand
Identifier: P54317
Protein name: Pancreatic lipase-related protein 2

Text-mined or predicted regulation:
Transcription factors without a cited paper, each regulates transcription of PNLIPRP2: CEBPA, CTCF, EGR1, MITF, TP53 [PAZAR, DoRothEA confidence D]

Intercellular roles and location: ecm, extracellular, intracellular, secreted